Organism: Escherichia coli (strain B / REL606)
Category: Metabolite Pathway / Metabolic
Propagated by homology from SMP0290490

## Summary
The benzoate degradation pathway involves the conversion of benzoate into intermediates that can enter central metabolic pathways such as the TCA cycle. This process is mediated by the catBCIJFD operon, which encodes enzymes responsible for the ortho-cleavage pathway of catechol, a key intermediate in benzoate catabolism. The catBCIJFD operon is made up of 6 genes (catB, catC, catI, catJ, catF and catD). It is regulated by two genes outside of the operon - CatM and an adjacent gene, benM, which encode LysR-type transcriptional regulators that can act both as activators and repressors of the catBCIJFD operon. cis,cis-muconate (CCM), produced from catechol ring cleavage, interacts with the LysR-type transcriptional regulator, to activate expression catBCIJFD operon. catB encodes Muconate cycloisomerase 1, an enzyme that converts cis,cis-muconate (a product of catechol cleavage) into muconolactone, catC encodes Muconolactone Delta-isomerase, which converts muconolactone into beta-ketoadipate enol-lactone, catD encodes β-ketoadipate enol-lactone hydrolase II also referred to as 3-oxoadipate enol-lactonase 2, which catalyzes the formation of beta-ketoadipate from beta-ketoadipate enol-lactone, catI and catJ encode 3-oxoadipate CoA-transferase subunit A and 3-oxoadipate CoA-transferase subunit B, which catalyze conversion of beta-ketoadipate to beta-ketoadipyl-CoA and lastly, catF encodes Beta-ketoadipyl-CoA thiolase, which converts beta-ketoadipyl-CoA into Succinyl-CoA and Acetyl-CoA which can then enter the TCA cycle.

## Proteins
Sulfite reductase [NADPH] hemoprotein beta-component; Ribosomal RNA small subunit methyltransferase H; Methyltransferase; NADH-quinone oxidoreductase subunit K

## Genes in the diagram
catB, catC, catI, catJ, catF, catD, rsmH

## Compounds and other labels in the diagram
3-Oxoadipyl-CoA; Acetyl-CoA; Catechol; cis,cis-Muconic acid; Coenzyme A; Hydrogen Ion; Oxygen; Promoter; Protein; Ribosomal RNA small subunit methyltransferase H; Succinic acid; Succinyl-CoA; Water

Pathway: Benzoate degradation (catBCIJFD Operon activation) (SMP0540435)